One subsystem of Path2Models BMID000000140798, a genome-scale metabolic model of Rickettsia rickettsii (strain Sheila Smith): 10 reactions and 7 genes.
The model assigns no subsystems; reactions are grouped by the KEGG pathway of their KEGG reaction, so a group may be only a fragment of its pathway. Arrows are two-way because the pipeline did not curate directions.

- H2O + UDP-N-acetyl-alpha-D-glucosamine(2-) ⇌ H(+) + UDP + N-acetyl-alpha-D-mannosamine in the intracellular. UDP-N-acetyl-D-glucosamine 2-epimerase (EC 3.2.1.-, 3.2.1.183, 5.1.3.14), encoded by wecB [A1G_02600]. KEGG R00414.
- UDP-N-acetyl-alpha-D-glucosamine(2-) ⇌ UDP-N-acetyl-alpha-D-mannosamine in the intracellular. UDP-N-acetyl-D-glucosamine 2-epimerase (EC 5.1.3.14), encoded by wecB [A1G_02600]. KEGG R00420.
- UDP-N-acetyl-alpha-D-glucosamine(2-) + phosphoenolpyruvate ⇌ UDP-N-acetyl-3-O-(1-carboxylatovinyl)-alpha-D-glucosamine + phosphate in the intracellular. Phosphoenolpyruvate:UDP-N-acetyl-D-glucosamine 1-carboxyvinyl-transferase (EC 2.5.1.7), encoded by murA [A1G_04875]. KEGG R00660.
- H(+) + NADH(2-) + UDP-N-acetyl-3-O-(1-carboxylatovinyl)-alpha-D-glucosamine ⇌ UDP-N-acetyl-alpha-D-muramate + NAD(+) in the intracellular. UDP-N-acetylmuramate:NADP+ oxidoreductase (EC 1.1.1.158), encoded by murB [A1G_01905]. KEGG R03191.
- H2O + UDP-D-glucose(2-) + 2 NAD(+) ⇌ 3 H(+) + 2 NADH(2-) + UDP-alpha-D-glucuronate(3-) in the intracellular. UDP-glucose:NAD+ 6-oxidoreductase (EC 1.1.1.22), encoded by A1G_RS05890 [A1G_06645]. KEGG R00286.
- H(+) + UDP-N-acetyl-3-O-(1-carboxylatovinyl)-alpha-D-glucosamine + NADPH ⇌ NADP(+) + UDP-N-acetyl-alpha-D-muramate in the intracellular. UDP-N-acetylmuramate:NADP+ oxidoreductase (EC 1.1.1.158), encoded by murB [A1G_01905]. KEGG R03192.
- alpha-D-mannose 1-phosphate(2-) ⇌ D-mannopyranose 6-phosphate(2-) in the intracellular. D-mannose 6-phosphate 1,6-phosphomutase (EC 5.4.2.8), encoded by A1G_RS03365 [A1G_03735]. KEGG R01818.
- H(+) + GTP + alpha-D-mannose 1-phosphate(2-) ⇌ diphosphate(3-) + GDP-alpha-D-mannose in the intracellular. GTP:alpha-D-mannose-1-phosphate guanylyltransferase (EC 2.7.7.13), encoded by A1G_RS09590 [A1G_05745]. KEGG R00885.
- H(+) + GDP-alpha-D-mannose + phosphate ⇌ H(+) + GDP(2-) + alpha-D-mannose 1-phosphate(2-) in the intracellular. GDP:D-mannose-1-phosphate guanylyltransferase (EC 2.7.7.22), encoded by A1G_RS09590 [A1G_05745]. KEGG R00883.
- H(+) + diphosphate(3-) + UDP-N-acetyl-alpha-D-glucosamine(2-) ⇌ H(+) + UTP (3-) + N-acetyl-alpha-D-glucosamine 1-phosphate(2-) in the intracellular. UTP:N-acetyl-alpha-D-glucosamine-1-phosphate uridylyltransferase (EC 2.7.7.23), encoded by A1G_RS03960 [A1G_04405]. KEGG R00416.

Subsystem: Amino sugar and nucleotide sugar metabolism